# A0A1D6LUK6
Organism: Zea mays

Ligands in cell-cell communication lists:
- A0A1D6G6C4: listed by PlantPhoneDB; from orthologs
- A0A1D6N3D6: listed by PlantPhoneDB; from orthologs
- A0A317YEA6: listed by PlantPhoneDB; from orthologs
- A0A3L6FCR2: listed by PlantPhoneDB; from orthologs
- B4G1R7: listed by PlantPhoneDB; from orthologs
- B6SYH2: listed by PlantPhoneDB; from orthologs
- B6TEA7: listed by PlantPhoneDB; from orthologs
- B6U501: listed by PlantPhoneDB; from orthologs